Selenocompound metabolism - Cavenderia fasciculata (cellular slime mold)
KEGG pathway dfa00450
Organism: Cavenderia fasciculata (cellular slime mold) (Eukaryotes > Protists > Amoebozoa > Dictyostelia)
Derived from the reference map by orthology, which does not show that the pathway is active here.
Class: Metabolism > Metabolism of other amino acids

Reactions:
* Hydrogen selenide => Selenophosphoric acid. ATP + Hydrogen selenide + H2O <=> AMP + Selenophosphoric acid + Orthophosphate (R03595, EC 2.7.9.3). Catalysed by selenide, water dikinase: selD (DFA_11143).
* O-Phosphoseryl-tRNA(Sec) + Selenophosphoric acid => L-Selenocysteinyl-tRNA(Sec). O-Phosphoseryl-tRNA(Sec) + Selenophosphoric acid + H2O <=> L-Selenocysteinyl-tRNA(Sec) + 2 Orthophosphate (R08224, EC 2.9.1.2). Catalysed by O-phospho-L-seryl-tRNASec:L-selenocysteinyl-tRNA synthase: sepsecs (DFA_01728).
* Selenate => Adenylyl selenate. ATP + Selenate <=> Diphosphate + Adenylyl selenate (R04929, EC 2.7.7.4). Catalysed by sulfate adenylyltransferase: DFA_07494.
* Se-Methyl-L-selenocysteine => Methaneselenol. Se-Methyl-L-selenocysteine + H2O <=> Pyruvate + Ammonia + Methaneselenol (R09366, EC 4.4.1.1, 4.4.1.13). Catalysed by kynurenine---oxoglutarate transaminase / cysteine-S-conjugate beta-lyase / glutamine---phenylpyruvate transaminase: ccbl (DFA_11928); cystathionine gamma-lyase: cysA (DFA_09926).
* Se-Methyl-L-selenocysteine => Methylselenopyruvate. Se-Methyl-L-selenocysteine + 4-Methylthio-2-oxobutanoic acid <=> Methylselenopyruvate + L-Methionine (R09373, EC 2.6.1.-). Catalysed by kynurenine---oxoglutarate transaminase / cysteine-S-conjugate beta-lyase / glutamine---phenylpyruvate transaminase: ccbl.
* L-Selenocystathionine => Selenohomocysteine. L-Selenocystathionine + H2O <=> Selenohomocysteine + Ammonia + Pyruvate (R04941, EC 4.4.1.13). Catalysed by kynurenine---oxoglutarate transaminase / cysteine-S-conjugate beta-lyase / glutamine---phenylpyruvate transaminase: ccbl.
* Selenohomocysteine => L-Selenomethionine. Selenohomocysteine + 5-Methyltetrahydropteroyltri-L-glutamate <=> L-Selenomethionine + Tetrahydropteroyltri-L-glutamate (R09365, EC 2.1.1.13, 2.1.1.14). Catalysed by 5-methyltetrahydrofolate--homocysteine methyltransferase: mtr (DFA_07271); 5-methyltetrahydropteroyltriglutamate--homocysteine methyltransferase: DFA_05948.
* L-Selenomethionine => Methaneselenol. L-Selenomethionine + H2O <=> Methaneselenol + Ammonia + 2-Oxobutanoate (R04770, EC 4.4.1.1). Catalysed by cystathionine gamma-lyase: cysA.
* L-Selenomethionine => Selenomethionyl-tRNA(Met). ATP + L-Selenomethionine + tRNA(Met) <=> AMP + Diphosphate + Selenomethionyl-tRNA(Met) (R04773, EC 6.1.1.10). Catalysed by methionyl-tRNA synthetase: metS (DFA_11944), mmetS (DFA_08883).
* Selenite => Hydrogen selenide. Hydrogen selenide + 3 NADP+ + 3 H2O <=> Selenite + 3 NADPH + 5 H+ (R03596, EC 1.8.1.9). Catalysed by thioredoxin reductase (NADPH): trrA (DFA_04225).
* L-Seryl-tRNA(Sec) => O-Phosphoseryl-tRNA(Sec). L-Seryl-tRNA(Sec) + ATP <=> O-Phosphoseryl-tRNA(Sec) + ADP (R08223, EC 2.7.1.164). Catalysed by O-phosphoseryl-tRNA(Sec) kinase: DFA_05221.
* Methylselenic acid => Methaneselenol. 2 NADPH + 2 H+ + Methylselenic acid <=> 2 NADP+ + 2 H2O + Methaneselenol (R09372, EC 1.8.1.9). Catalysed by thioredoxin reductase (NADPH): trrA.
